MapMan bin: Solute transport > carrier-mediated transport > DMT superfamily > glutathione transporter (CLT)
Species: Quercus lobata
Database: MapMan bin assignment (PLAZA 5.0)
Identifier: 24.2.1.3
Parent bin: Solute transport > carrier-mediated transport > DMT superfamily

Genes assigned to this bin (2):
- CLT2 (CRT (chloroquine-resistance transporter)-like transporter 2)
- CLT1 (CRT (chloroquine-resistance transporter)-like transporter 1)
